Path2Models BMID000000141635: Methane metabolism
Organism: Strongylocentrotus purpuratus
20 reactions and 29 genes.
The model assigns no subsystems; reactions are grouped by the KEGG pathway of their KEGG reaction, so a group may be only a fragment of its pathway. Arrows are two-way because the pipeline did not curate directions.

1. D-fructose-1,6-bisphosphate D-glyceraldehyde-3-phosphate-lyase (glycerone-phosphate-forming), EC 4.1.2.13
   D-fructofuranose 1,6-bisphosphate(4-) <=> D-glyceraldehyde 3-phosphate + glycerone phosphate  (intracellular)
   Genes: LOC548623 or 592868
   KEGG R01068, R01070

2. ATP:glycerone phosphotransferase, EC 2.7.1.29
   H(+) + ADP + glycerone phosphate <=> ATP + glycerone  (intracellular)
   Genes: LOC575781
   KEGG R01011

3. ATP:D-fructose-6-phosphate 1-phosphotransferase, EC 2.7.1.11
   H(+) + D-fructofuranose 1,6-bisphosphate(4-) + ADP <=> ATP + beta-D-fructofuranose 6-phosphate(2-)  (intracellular)
   Genes: LOC548617 or LOC577064 or LOC588688
   KEGG R00756, R04779

4. D-Fructose-1,6-bisphosphate 1-phosphohydrolase, EC 3.1.3.11
   H2O + D-fructofuranose 1,6-bisphosphate(4-) <=> beta-D-fructofuranose 6-phosphate(2-) + phosphate  (intracellular)
   Genes: LOC577064 or LOC588688 or LOC548617
   KEGG R00762, R04780

5. Acetate:CoA ligase (AMP-forming), EC 6.2.1.1
   diphosphate(3-) + AMP + acetyl-CoA(4-) <=> CoA + acetate + ATP  (intracellular)
   Genes: acss1 or LOC592086
   KEGG R00235

6. (S)-malate:NAD+ oxidoreductase, EC 1.1.1.299, 1.1.1.37, 1.1.1.38
   H(+) + NADH(2-) + oxaloacetate <=> NAD(+) + (S)-malate  (intracellular)
   Genes: LOC587163 or mdh1
   KEGG R00342

7. 3-Phospho-D-glycerate:NAD+ 2-oxidoreductase, EC 1.1.1.95
   H(+) + NADH(2-) + 3-phospho-hydroxypyruvate <=> 3-phospho-D-glycerate + NAD(+)  (intracellular)
   Genes: phgdh
   KEGG R01513

8. 2-Phospho-D-glycerate 2,3-phosphomutase, EC 5.4.2.1, 5.4.2.4
   3-phospho-D-glycerate <=> 2-phospho-D-glycerate  (intracellular)
   Genes: LOC591606
   KEGG R01518

9. 2-phospho-D-glycerate hydro-lyase (phosphoenolpyruvate-forming), EC 4.2.1.11
   H2O + phosphoenolpyruvate <=> 2-phospho-D-glycerate  (intracellular)
   Genes: LOC579256 or eno4
   KEGG R00658

10. D-Glycerate:NAD+ 2-oxidoreductase, EC 1.1.1.26, 1.1.1.29, 1.1.1.79, 1.1.1.81
   H(+) + NADH(2-) + 3-hydroxypyruvate <=> D-glycerate + NAD(+)  (intracellular)
   Genes: LOC588349
   KEGG R01388

11. methanol:NAD+ oxidoreductase, EC 1.1.1.244
   H(+) + NADH(2-) + formaldehyde <=> methanol + NAD(+)  (intracellular)
   Genes: LOC548621 or prdx6
   KEGG R00605

12. Methanol:oxygen oxidereductase, EC 1.1.3.13
   hydrogen peroxide + formaldehyde <=> methanol + dioxygen  (intracellular)
   Genes: LOC548621 or prdx6
   KEGG R00608

13. methanol:ferricytochrome-c oxidoreductase, EC 1.1.2.7
   2 H(+) + 2 ferrocytochrome c + formaldehyde <=> methanol + 2 ferricytochrome c  (intracellular)
   Genes: LOC548621 or prdx6
   KEGG R01146

14. 3-Phosphoserine:2-oxoglutarate aminotransferase, EC 2.6.1.52
   2-oxoglutarate + O-phospho-L-serine <=> 3-phospho-hydroxypyruvate + L-glutamate  (intracellular)
   Genes: psat1
   KEGG R04173

15. O-phospho-L-serine phosphohydrolase, EC 3.1.3.2, 3.1.3.26, 3.1.3.3, 3.1.3.8
   H2O + O-phospho-L-serine <=> L-serine + phosphate  (intracellular)
   Genes: LOC578165
   KEGG R00582

16. L-Serine:glyoxylate aminotransferase, EC 2.6.1.45
   L-serine + glyoxylate <=> glycine + 3-hydroxypyruvate  (intracellular)
   Genes: agxt
   KEGG R00588

17. 5,10-Methylenetetrahydrofolate:glycine hydroxymethyltransferase, EC 2.1.2.1
   (6R)-5,10-methylenetetrahydrofolate + H2O + glycine <=> L-serine + (6S)-5,6,7,8-tetrahydrofolate  (intracellular)
   Genes: shmt1 or amt
   KEGG R00945

18. phosphate:oxaloacetate carboxy-lyase (adding phosphate;phosphoenolpyruvate-forming), EC 4.1.1.31
   H(+) + oxaloacetate + phosphate <=> CO(2) + H2O + phosphoenolpyruvate  (intracellular)
   Genes: LOC752532
   KEGG R00345

19. pyruvate:ferredoxin 2-oxidoreductase (CoA-acetylating), EC 1.2.7.-, 1.2.7.1
   H(+) + CO(2) + reduced ferredoxin + acetyl-CoA(4-) <=> CoA + oxidized ferredoxin + pyruvate  (intracellular)
   Genes: pdhb or dlat or dld or pdhx or LOC752050
   KEGG R01196

20. ATP:pyruvate,water phosphotransferase, EC 2.7.9.2
   H2O + pyruvate + ATP <=> 2 H(+) + AMP + phosphoenolpyruvate + phosphate  (intracellular)
   Genes: LOC592628 or LOC592628
   KEGG R00199

Genes: LOC548623, 592868, LOC579256, eno4, LOC591606, LOC548617, LOC577064, LOC588688, acss1, LOC592086, LOC587163, mdh1, agxt, phgdh, psat1, LOC578165, shmt1, amt, LOC588349, LOC575781, LOC548621, prdx6, pdhb, dlat, dld, pdhx, LOC752050, LOC752532, LOC592628